Pathway: Aminoacyl-tRNA biosynthesis - Spirillospora sp. NBC_01491
KEGG pathway spiq00970
Organism: Spirillospora sp. NBC_01491 (Prokaryotes > Bacteria > Actinomycetota > Spirillospora)
Projected from a reference pathway through KEGG orthologs, so not all of it need apply to this organism.
Class: Genetic Information Processing > Translation

## Reactions
L-Tyrosine => L-Tyrosyl-tRNA(Tyr). ATP + L-Tyrosine + tRNA(Tyr) <=> AMP + Diphosphate + L-Tyrosyl-tRNA(Tyr) (R02918, EC 6.1.1.1). Catalysed by tyrosyl-tRNA synthetase: tyrS (OHA34_00960).
L-Alanine => L-Alanyl-tRNA. ATP + L-Alanine + tRNA(Ala) <=> AMP + Diphosphate + L-Alanyl-tRNA (R03038, EC 6.1.1.7). Catalysed by alanyl-tRNA synthetase: alaS (OHA34_00825), alaS (OHA34_13065).
L-Arginine => L-Arginyl-tRNA(Arg). ATP + L-Arginine + tRNA(Arg) <=> AMP + Diphosphate + L-Arginyl-tRNA(Arg) (R03646, EC 6.1.1.19). Catalysed by arginyl-tRNA synthetase: argS (OHA34_27955).
L-Asparaginyl-tRNA(Asn) => L-Aspartyl-tRNA(Asn). L-Asparaginyl-tRNA(Asn) + L-Glutamate + Orthophosphate + ADP <=> L-Aspartyl-tRNA(Asn) + L-Glutamine + ATP + H2O (R04212, EC 6.3.5.6). Catalysed by aspartyl-tRNA(Asn)/glutamyl-tRNA(Gln) amidotransferase subunit A: OHA34_09890, OHA34_14405, OHA34_29120, gatA (OHA34_32500); aspartyl-tRNA(Asn)/glutamyl-tRNA(Gln) amidotransferase subunit B: gatB (OHA34_32505); aspartyl-tRNA(Asn)/glutamyl-tRNA(Gln) amidotransferase subunit C: gatC (OHA34_32495).
L-Cysteine => L-Cysteinyl-tRNA(Cys). ATP + L-Cysteine + tRNA(Cys) <=> AMP + Diphosphate + L-Cysteinyl-tRNA(Cys) (R03650, EC 6.1.1.16). Catalysed by cysteinyl-tRNA synthetase: cysS (OHA34_27470).
Glutaminyl-tRNA => L-Glutamyl-tRNA(Gln). Glutaminyl-tRNA + L-Glutamate + Orthophosphate + ADP <=> L-Glutamyl-tRNA(Gln) + L-Glutamine + ATP + H2O (R03905, EC 6.3.5.7). Catalysed by aspartyl-tRNA(Asn)/glutamyl-tRNA(Gln) amidotransferase subunit A: OHA34_09890, OHA34_14405, OHA34_29120, gatA; aspartyl-tRNA(Asn)/glutamyl-tRNA(Gln) amidotransferase subunit B: gatB; aspartyl-tRNA(Asn)/glutamyl-tRNA(Gln) amidotransferase subunit C: gatC.
Glycine => Glycyl-tRNA(Gly). ATP + Glycine + tRNA(Gly) <=> AMP + Diphosphate + Glycyl-tRNA(Gly) (R03654, EC 6.1.1.14). Catalysed by glycyl-tRNA synthetase: OHA34_34540; glycyl-tRNA synthetase: OHA34_36185.
L-Histidine => L-Histidyl-tRNA(His). ATP + L-Histidine + tRNA(His) <=> AMP + Diphosphate + L-Histidyl-tRNA(His) (R03655, EC 6.1.1.21). Catalysed by histidyl-tRNA synthetase: hisS (OHA34_00770), hisS (OHA34_28485).
L-Isoleucine => L-Isoleucyl-tRNA(Ile). ATP + L-Isoleucine + tRNA(Ile) <=> AMP + Diphosphate + L-Isoleucyl-tRNA(Ile) (R03656, EC 6.1.1.5). Catalysed by isoleucyl-tRNA synthetase: ileS (OHA34_36420).
L-Leucine => L-Leucyl-tRNA. ATP + L-Leucine + tRNA(Leu) <=> AMP + Diphosphate + L-Leucyl-tRNA (R03657, EC 6.1.1.4). Catalysed by leucyl-tRNA synthetase: leuS (OHA34_12660).
L-Lysine => L-Lysyl-tRNA. ATP + L-Lysine + tRNA(Lys) <=> AMP + Diphosphate + L-Lysyl-tRNA (R03658, EC 6.1.1.6). Catalysed by lysyl-tRNA synthetase, class II: lysX (OHA34_05235), lysX (OHA34_17900), lysX (OHA34_20675).
L-Methionine => L-Methionyl-tRNA. ATP + L-Methionine + tRNA(Met) <=> AMP + Diphosphate + L-Methionyl-tRNA (R03659, EC 6.1.1.10). Catalysed by methionyl-tRNA synthetase: OHA34_06800, metG (OHA34_29305).
L-Methionyl-tRNA + 10-Formyltetrahydrofolate <=> Tetrahydrofolate + N-Formylmethionyl-tRNA (R03940, EC 2.1.2.9). Catalysed by methionyl-tRNA formyltransferase: fmt (OHA34_35870).
L-Phenylalanine => L-Phenylalanyl-tRNA(Phe). ATP + L-Phenylalanine + tRNA(Phe) <=> AMP + Diphosphate + L-Phenylalanyl-tRNA(Phe) (R03660, EC 6.1.1.20). Catalysed by phenylalanyl-tRNA synthetase alpha chain: pheS (OHA34_00895); phenylalanyl-tRNA synthetase beta chain: pheT (OHA34_00900).
L-Proline => L-Prolyl-tRNA(Pro). ATP + L-Proline + tRNA(Pro) <=> AMP + Diphosphate + L-Prolyl-tRNA(Pro) (R03661, EC 6.1.1.15). Catalysed by prolyl-tRNA synthetase: OHA34_28080, proS (OHA34_28085).
L-Serine => L-Seryl-tRNA(Ser). ATP + L-Serine + tRNA(Ser) <=> AMP + Diphosphate + L-Seryl-tRNA(Ser) (R03662, EC 6.1.1.11). Catalysed by seryl-tRNA synthetase: serS (OHA34_23125).
L-Threonine => L-Threonyl-tRNA(Thr). ATP + L-Threonine + tRNA(Thr) <=> AMP + Diphosphate + L-Threonyl-tRNA(Thr) (R03663, EC 6.1.1.3). Catalysed by threonyl-tRNA synthetase: thrS (OHA34_00625).
L-Tryptophan => L-Tryptophanyl-tRNA(Trp). ATP + L-Tryptophan + tRNA(Trp) <=> AMP + Diphosphate + L-Tryptophanyl-tRNA(Trp) (R03664, EC 6.1.1.2). Catalysed by tryptophanyl-tRNA synthetase: trpS (OHA34_19085), trpS (OHA34_27285).
L-Valine => L-Valyl-tRNA(Val). ATP + L-Valine + tRNA(Val) <=> AMP + Diphosphate + L-Valyl-tRNA(Val) (R03665, EC 6.1.1.9). Catalysed by valyl-tRNA synthetase: valS (OHA34_11840).
L-Aspartate => L-Aspartyl-tRNA(Asp). tRNA(Asp) + L-Aspartate + ATP <=> L-Aspartyl-tRNA(Asp) + Diphosphate + AMP (R05577, EC 6.1.1.12). Catalysed by aspartyl-tRNA synthetase: aspS (OHA34_00765).
L-Glutamate => L-Glutamyl-tRNA(Glu). tRNA(Glu) + L-Glutamate + ATP <=> L-Glutamyl-tRNA(Glu) + Diphosphate + AMP (R05578, EC 6.1.1.17). Catalysed by glutamyl-tRNA synthetase: gltX (OHA34_38370).
L-Serine => L-Seryl-tRNA(Sec). ATP + L-Serine + tRNA(Sec) <=> AMP + Diphosphate + L-Seryl-tRNA(Sec) (R08218, EC 6.1.1.11). Catalysed by seryl-tRNA synthetase: serS.
L-Seryl-tRNA(Sec) => L-Selenocysteinyl-tRNA(Sec). L-Seryl-tRNA(Sec) + Selenophosphoric acid <=> L-Selenocysteinyl-tRNA(Sec) + Orthophosphate (R08219, EC 2.9.1.1). Catalysed by L-seryl-tRNA(Ser) seleniumtransferase: selA (OHA34_01765).

## Other genes on the map
OHA34_05885: tRNA-Ala [K14218]
OHA34_12840: tRNA-Ala [K14218]
OHA34_12860: tRNA-Ala [K14218]
OHA34_23650: tRNA-Ala [K14218]
OHA34_28925: tRNA-Ala [K14218]
OHA34_11460: tRNA-Arg [K14219]
OHA34_13805: tRNA-Arg [K14219]
OHA34_16885: tRNA-Arg [K14219]
OHA34_23005: tRNA-Arg [K14219]
OHA34_28790: tRNA-Arg [K14219]
OHA34_05665: tRNA-Asn [K14220]
OHA34_34715: tRNA-Asn [K14220]
OHA34_25605: tRNA-Asp [K14221]
OHA34_08160: tRNA-Cys [K14222]
OHA34_08480: tRNA-Cys [K14222]
OHA34_05745: tRNA-Gln [K14223]
OHA34_29415: tRNA-Gln [K14223]
OHA34_25795: tRNA-Glu [K14224]
OHA34_32645: tRNA-Glu [K14224]
OHA34_32650: tRNA-Glu [K14224]
OHA34_08155: tRNA-Gly [K14225]
OHA34_08475: tRNA-Gly [K14225]
OHA34_13100: tRNA-Gly [K14225]
OHA34_21845: tRNA-Ala [K14225]
OHA34_22395: tRNA-Gly [K14225]
OHA34_11455: tRNA-His [K14226]
OHA34_13895: tRNA-His [K14226]
OHA34_23775: tRNA-Ile [K14227]
OHA34_06270: tRNA-Leu [K14228]
OHA34_16430: tRNA-Leu [K14228]
OHA34_21155: tRNA-Leu [K14228]
OHA34_23495: tRNA-Leu [K14228]
OHA34_29695: tRNA-Leu [K14228]
OHA34_32835: tRNA-Leu [K14228]
OHA34_32840: tRNA-Leu [K14228]
OHA34_36710: tRNA-Leu [K14228]
OHA34_13925: tRNA-Lys [K14229]
OHA34_26565: tRNA-Lys [K14229]
OHA34_19980: tRNA-Met [K14230]
OHA34_31100: tRNA-Met [K14230]
OHA34_31150: tRNA-Met [K14230]
OHA34_31160: tRNA-Met [K14230]
OHA34_34790: tRNA-Ile [K14230]
OHA34_25600: tRNA-Phe [K14231]
OHA34_13095: tRNA-Pro [K14232]
OHA34_24375: tRNA-Pro [K14232]
OHA34_37625: tRNA-Pro [K14232]
OHA34_05880: tRNA-Ser [K14233]
OHA34_11465: tRNA-Ser [K14233]
OHA34_23010: tRNA-Ser [K14233]
OHA34_23085: tRNA-Ser [K14233]
OHA34_24155: tRNA-Ser [K14233]
OHA34_24225: tRNA-Ser [K14233]
OHA34_19985: tRNA-Thr [K14234]
OHA34_21030: tRNA-Thr [K14234]
OHA34_27590: tRNA-Thr [K14234]
OHA34_05890: tRNA-Trp [K14235]
OHA34_19920: tRNA-Trp [K14235]
OHA34_20055: tRNA-Tyr [K14236]
OHA34_07290: tRNA-Val [K14237]
OHA34_08165: tRNA-Val [K14237]
OHA34_08485: tRNA-Val [K14237]
OHA34_12080: tRNA-Val [K14237]
